MapMan bin: Coenzyme metabolism > iron-sulfur cluster assembly machinery > mitochondrial ISC system > assembly phase
Species: Panicum hallii
Database: MapMan bin assignment (PLAZA 5.0)
Identifier: 7.11.2.1
Parent bin: Coenzyme metabolism > iron-sulfur cluster assembly machinery > mitochondrial ISC system
Child terms with annotated genes: Coenzyme metabolism > iron-sulfur cluster assembly machinery > mitochondrial ISC system > assembly phase > cysteine desulfurase (NFS1) (2); Coenzyme metabolism > iron-sulfur cluster assembly machinery > mitochondrial ISC system > assembly phase > scaffold protein (ISU) (2); Coenzyme metabolism > iron-sulfur cluster assembly machinery > mitochondrial ISC system > assembly phase > frataxin (1); Coenzyme metabolism > iron-sulfur cluster assembly machinery > mitochondrial ISC system > assembly phase > assembly factor (ISD11) (1); Coenzyme metabolism > iron-sulfur cluster assembly machinery > mitochondrial ISC system > assembly phase > adrenodoxin (2); Coenzyme metabolism > iron-sulfur cluster assembly machinery > mitochondrial ISC system > assembly phase > adrenodoxin oxidoreductase (1)

Coenzyme metabolism > iron-sulfur cluster assembly machinery > mitochondrial ISC system > assembly phase > cysteine desulfurase (NFS1) (2):
Pahal.4G031500 Pahal.2G233700

Coenzyme metabolism > iron-sulfur cluster assembly machinery > mitochondrial ISC system > assembly phase > scaffold protein (ISU) (2):
- Pahal.5G217700
- Pahal.3G176900

Coenzyme metabolism > iron-sulfur cluster assembly machinery > mitochondrial ISC system > assembly phase > frataxin (1):
- Pahal.5G132400

Coenzyme metabolism > iron-sulfur cluster assembly machinery > mitochondrial ISC system > assembly phase > assembly factor (ISD11) (1):
- Pahal.9G526600

Coenzyme metabolism > iron-sulfur cluster assembly machinery > mitochondrial ISC system > assembly phase > adrenodoxin (2):
Pahal.2G275900, Pahal.4G293800

Coenzyme metabolism > iron-sulfur cluster assembly machinery > mitochondrial ISC system > assembly phase > adrenodoxin oxidoreductase (1):
- Pahal.1G124200
